Pectin degradation in Roseateles toxinivorans

Class: Glycan metabolism. Proteins placed by automatic annotation (unreviewed entries).

Sub-pathway: 2-dehydro-3-deoxy-D-gluconate from pectin
Step 4 of 5: 5-dehydro-4-deoxy-D-glucuronate isomerase (EC 5.3.1.17). Genes: kduI (DES47_1011131, A0A4R6QV25)
  5-dehydro-4-deoxy-D-glucuronate = 3-deoxy-D-glycero-2,5-hexodiulosonate [RHEA:23896]
